Pathway: beta-Lactam resistance - Crossiella sp. CA-258035
KEGG pathway cros01501
Organism: Crossiella sp. CA-258035 (Prokaryotes > Bacteria > Actinomycetota > Crossiella)
Genes are placed on KEGG's reference pathway by orthology. The organism may not use every step.
Class: Human Diseases > Drug resistance: antimicrobial

Interactions and regulation (reference wiring, genes placed by orthology):
- Key: -> activation, -| inhibition, => induced expression, =| repressed expression, --- binding, -+- dissociation, ..> indirect effect, -/- lost interaction, ... state change.
- bla/N8J89_14845 [penP] -| beta-Lactam antibiotics
- beta-Lactam antibiotics -| N8J89_32780 [ftsI]
- beta-Lactam antibiotics -> N8J89_31905 [oppA] group (N8J89_31905 [oppA], N8J89_37445 [oppA], N8J89_37440 [oppB], N8J89_37435 [oppC], N8J89_37430 [oppD], N8J89_37425 [oppF]) (indirect effect)
- N8J89_31905 [oppA] group -> N8J89_01475 [nagZ]/N8J89_02300 [nagZ] (indirect effect)

Genes:
- N8J89_01475: glycoside hydrolase family 3 protein [K01207; EC 3.2.1.52]
- N8J89_02300: glycoside hydrolase family 3 N-terminal domain-containing protein [K01207; EC 3.2.1.52]
- N8J89_31905: ABC transporter substrate-binding protein [K15580]
- N8J89_37445: ABC transporter substrate-binding protein [K15580]
- N8J89_37440: ABC transporter permease [K15581]
- N8J89_37435: ABC transporter permease [K15582]
- N8J89_37430: ABC transporter ATP-binding protein [K15583]
- N8J89_37425: dipeptide ABC transporter ATP-binding protein [K10823]
- N8J89_14845: class A beta-lactamase-related serine hydrolase [K17836; EC 3.5.2.6]
- bla (N8J89_22400): class A beta-lactamase [K17836; EC 3.5.2.6]
- N8J89_32780: penicillin-binding protein 2 [K03587; EC 3.4.16.4]
